Organism: Chenopodium quinoa
Source: MapMan bin assignment (PLAZA 5.0)

Coniferin beta-glucosidase (2):
- LOC110731166 (beta-glucosidase 46-like)
- AUR62012668

MapMan bin: Cell wall organisation > lignin > monolignol glycosylation and deglycosylation
Identifier: 21.6.3
Parent bin: Cell wall organisation > lignin
Child terms with annotated genes: Cell wall organisation > lignin > monolignol glycosylation and deglycosylation > coniferin beta-glucosidase (2)
